RNA polymerase in Salinirubellus salinus ZS-35-S2

Genome GCF_025231485.1 (Euryarchaeota); 10 of 16 orthologous groups present.

- RpoA, DNA-directed RNA polymerase, alpha subunit/40 kD subunit (COG0202): N0B31_RS06150 (WP_260594975.1, 261 aa)
- RpoB, DNA-directed RNA polymerase, beta subunit/140 kD subunit (COG0085): N0B31_RS19030 (WP_260593191.1, 520 aa), N0B31_RS19035 (WP_260593192.1, 610 aa)
- RpoC, DNA-directed RNA polymerase, beta' subunit/160 kD subunit (COG0086): N0B31_RS19040 (WP_260593193.1, 985 aa), N0B31_RS19045 (WP_260593194.1, 398 aa)
- RpoF, DNA-directed RNA polymerase, subunit F (COG1460): N0B31_RS05850 (WP_260594919.1, 118 aa)
- RpoZ, DNA-directed RNA polymerase, subunit K/omega (COG1758): N0B31_RS06120 (WP_260594970.1, 66 aa)
- RPB5, DNA-directed RNA polymerase, subunit H, RpoH/RPB5 (COG2012): N0B31_RS19025 (WP_260593190.1, 75 aa)
- RPB7, DNA-directed RNA polymerase, subunit E'/Rpb7 (COG1095): N0B31_RS10720 (WP_260643860.1, 189 aa)
- RPB9, DNA-directed RNA polymerase, subunit M/Transcription elongation factor TFIIS (COG1594): N0B31_RS03300 (WP_260594401.1, 109 aa), N0B31_RS09910 (WP_260643704.1, 106 aa), N0B31_RS14110 (WP_260592266.1, 105 aa), N0B31_RS22045 (WP_260644217.1, 578 aa)
- RPB11, DNA-directed RNA polymerase, subunit L/RPAC2 (COG1761): N0B31_RS04595 (WP_260594666.1, 93 aa)
- RPC10, DNA-directed RNA polymerase, subunit RPC12/RpoP, contains C4-type Zn-finger (COG1996): N0B31_RS01675 (WP_260594053.1, 44 aa)
Not found in this genome: RpoD (COG0568), RpoE (COG1595), RpoE (COG3343), RpoEps (COG5503), RpoN (COG1508), FliA (COG1191)
